Starch and sucrose metabolism in Bipolaris sorokiniana
Subsystem of Bipolaris sorokiniana CarveFungi after stoichiometry correction (JorgeAEP/JorgeEspejel_MasterThesis), a genome-scale metabolic model of Bipolaris sorokiniana. It holds 6 reactions and 4 genes.
The model file names no subsystems; reactions are grouped by the subsystem or pathway that their identifiers have in BiGG, VMH, KEGG or MetaCyc, so a group may be only a fragment of its pathway.

1. UDPglucose:D-glucose-6-phosphate 1-D-glucosyltransferase (2.4.1.15) (UF01101_C)
   alpha-D-glucose 6-phosphate(2-) + UDP-D-glucose(2-) => H+ + alpha,alpha-trehalose 6-phosphate(2-) + UDP(3-)  (cytosol)
   Genes: XP_007697603.1

2. Trehalose-6-phosphate phosphohydrolase (3.1.3.12) (UF01620_C)
   H2O + alpha,alpha-trehalose 6-phosphate(2-) => phosphate + alpha,alpha-trehalose  (cytosol)
   Genes: XP_007697603.1

3. alpha.alpha-trehalose glucohydrolase (3.2.1.28) (UF01728_C)
   H2O + alpha,alpha-trehalose => 2 alpha-D-glucose  (cytosol)
   Genes: XP_007703073.1

4. UDPglucose:1.3-D-glucan 3-D-glucosyltransferase (2.4.1.34) (UF01108_C)
   UDP-D-glucose(2-) => (1->3)-beta-D-glucan + H+ + UDP(3-)  (cytosol)
   Genes: XP_007696239.1

5. 1.3-D-Glucan glucanohydrolase (3.2.1.58) (UF01734_C)
   (1->3)-beta-D-glucan + H2O => alpha-D-glucose  (cytosol)
   Genes: XP_007704820.1

6. 1.3-D-Glucan glucanohydrolase (3.2.1.58) (UF01734_O)
   (1->3)-beta-D-glucan + H2O => alpha-D-glucose  (extracellular)
   Genes: XP_007704820.1